Organism: Salvia bowleyana
Source: MapMan bin assignment (PLAZA 5.0)

Genes assigned to this bin (5):
SalBow2G2485, SalBow2G2925, SalBow3G3142, SalBow3G3398, SalBow6G7094

MapMan bin: Solute transport > carrier-mediated transport > DMT superfamily > NST-TPT group > nucleotide sugar transporter (UTR1/5)
Identifier: 24.2.1.1.5
Parent bin: Solute transport > carrier-mediated transport > DMT superfamily > NST-TPT group
